Regulon: Kalax.0759s0011 targets (part 2 of 2)
Species: Kalanchoe marnieriana
Database: PlantRegMap
Method: promoter scan with the factor's binding motif, no further support

Genes with the motif in their promoter, continued:
Kalax.0002s0297, Kalax.0203s0034, Kalax.0082s0084, Kalax.0084s0058, Kalax.0984s0012, Kalax.1389s0003, Kalax.0605s0009, Kalax.0979s0002, Kalax.0097s0020, Kalax.0294s0006, Kalax.0292s0036, Kalax.0598s0027, Kalax.0252s0039, Kalax.0023s0104, Kalax.0026s0118, Kalax.0805s0018, Kalax.0267s0026, Kalax.0468s0034, Kalax.0009s0128, Kalax.0198s0022, Kalax.0414s0005, Kalax.0664s0002, Kalax.0046s0068, Kalax.0429s0017, Kalax.0388s0031,
Kalax.0315s0001, Kalax.0727s0009, Kalax.0388s0020, Kalax.0249s0054, Kalax.0083s0003, Kalax.0031s0033, Kalax.0246s0016, Kalax.1028s0014, Kalax.0483s0021, Kalax.0647s0010, Kalax.0026s0007, Kalax.0291s0009, Kalax.0006s0058, Kalax.1172s0006, Kalax.0677s0021, Kalax.1432s0006, Kalax.0114s0104, Kalax.0172s0025, Kalax.0075s0057, Kalax.0370s0011, Kalax.0007s0213, Kalax.0610s0003, Kalax.0014s0150, Kalax.0413s0013, Kalax.0613s0010,
Kalax.0142s0040, Kalax.0146s0046, Kalax.0080s0052, Kalax.0040s0099, Kalax.0915s0010, Kalax.0760s0007, Kalax.0178s0028, Kalax.0772s0008, Kalax.1197s0006, Kalax.1049s0003, Kalax.0107s0060, Kalax.0025s0099, Kalax.0030s0036, Kalax.0494s0001, Kalax.0209s0029, Kalax.0162s0103, Kalax.1080s0013, Kalax.0016s0157, Kalax.0157s0008, Kalax.0982s0003, Kalax.0115s0036, Kalax.0160s0038, Kalax.0513s0004, Kalax.0390s0013, Kalax.0177s0023,
Kalax.0034s0182, Kalax.0341s0025, Kalax.1169s0004, Kalax.0126s0072, Kalax.0018s0181, Kalax.0208s0045, Kalax.0071s0006, Kalax.0251s0017, Kalax.0019s0106, Kalax.0196s0028, Kalax.0128s0042, Kalax.0188s0036, Kalax.0229s0060, Kalax.0104s0021, Kalax.0051s0125, Kalax.0614s0001, Kalax.0103s0061, Kalax.0342s0003, Kalax.0948s0003, Kalax.0098s0064, Kalax.0292s0030, Kalax.0021s0130, Kalax.0198s0006, Kalax.0196s0100, Kalax.0007s0225,
Kalax.0608s0030, Kalax.0845s0006, Kalax.0023s0059, Kalax.0118s0040, Kalax.0346s0006, Kalax.0152s0004, Kalax.0575s0004, Kalax.0186s0032, Kalax.0138s0069, Kalax.1657s0001, Kalax.0530s0003, Kalax.0283s0030, Kalax.0043s0041, Kalax.0033s0051, Kalax.0042s0127, Kalax.0140s0047, Kalax.0223s0022, Kalax.0240s0018, Kalax.0168s0037, Kalax.0025s0013, Kalax.0017s0098, Kalax.0485s0040, Kalax.0969s0001, Kalax.0274s0025, Kalax.1536s0004,
Kalax.0008s0159, Kalax.0229s0018, Kalax.0216s0013, Kalax.0002s0227, Kalax.1425s0003, Kalax.0015s0125, Kalax.1189s0001, Kalax.0097s0047, Kalax.0765s0014, Kalax.0166s0010, Kalax.0691s0008, Kalax.0023s0136, Kalax.0329s0013, Kalax.1391s0003, Kalax.0349s0022, Kalax.1183s0002, Kalax.0460s0023, Kalax.0946s0003, Kalax.0164s0047, Kalax.0035s0073, Kalax.0956s0008, Kalax.0100s0011, Kalax.0603s0027, Kalax.0293s0013, Kalax.0232s0015,
Kalax.0053s0039, Kalax.1066s0008, Kalax.0691s0002, Kalax.0073s0044, Kalax.0136s0064, Kalax.0035s0102, Kalax.0108s0007, Kalax.0057s0010, Kalax.0119s0004, Kalax.1345s0007, Kalax.0091s0048, Kalax.0310s0008, Kalax.1095s0004, Kalax.0268s0027, Kalax.0236s0021, Kalax.0411s0020, Kalax.0104s0064, Kalax.0259s0029, Kalax.0279s0045, Kalax.0361s0030, Kalax.0008s0080, Kalax.0280s0052, Kalax.0058s0044, Kalax.0178s0047, Kalax.0383s0017,
Kalax.0014s0090, Kalax.0218s0011, Kalax.0187s0015, Kalax.0708s0012, Kalax.0552s0011, Kalax.0045s0019, Kalax.0560s0020, Kalax.0112s0057, Kalax.0284s0021, Kalax.0361s0028, Kalax.0119s0032, Kalax.0375s0021, Kalax.0386s0003, Kalax.0037s0042, Kalax.0035s0022, Kalax.0189s0031, Kalax.0226s0014, Kalax.0210s0075, Kalax.0042s0100, Kalax.0377s0018, Kalax.0035s0032, Kalax.1530s0002, Kalax.0072s0033, Kalax.1431s0004, Kalax.0276s0018,
Kalax.0253s0047, Kalax.0377s0012, Kalax.0354s0029, Kalax.0183s0054, Kalax.0247s0032, Kalax.0512s0010, Kalax.0035s0105, Kalax.0239s0012, Kalax.0013s0138, Kalax.0943s0004, Kalax.0162s0104, Kalax.0058s0089, Kalax.1832s0003, Kalax.0066s0089, Kalax.0039s0075, Kalax.0023s0050, Kalax.0174s0035, Kalax.0034s0062, Kalax.0856s0001, Kalax.0017s0147, Kalax.0286s0043, Kalax.1217s0009, Kalax.0162s0010, Kalax.0011s0064, Kalax.1020s0006,
Kalax.0008s0196, Kalax.0355s0010, Kalax.0169s0026, Kalax.0987s0008, Kalax.0004s0056, Kalax.0242s0034, Kalax.0902s0004, Kalax.0172s0002, Kalax.0341s0002, Kalax.1157s0006, Kalax.0136s0082, Kalax.0333s0038, Kalax.0582s0011, Kalax.0010s0108, Kalax.0205s0003, Kalax.0019s0082, Kalax.0725s0011, Kalax.0082s0099, Kalax.0034s0035, Kalax.0022s0142, Kalax.0014s0124, Kalax.0122s0061, Kalax.0132s0084, Kalax.1101s0005, Kalax.0102s0019,
Kalax.0067s0091, Kalax.0493s0018, Kalax.0273s0035, Kalax.0084s0050, Kalax.0140s0012, Kalax.0022s0165, Kalax.0009s0282, Kalax.0205s0061, Kalax.0091s0020, Kalax.0002s0237, Kalax.0009s0031, Kalax.0447s0021, Kalax.1065s0008, Kalax.0667s0024, Kalax.0316s0042, Kalax.0005s0030, Kalax.0002s0190, Kalax.0187s0013, Kalax.1459s0003, Kalax.0164s0034, Kalax.0057s0045, Kalax.0193s0018, Kalax.0354s0005, Kalax.1091s0005, Kalax.0384s0012,
Kalax.0917s0007, Kalax.0011s0207, Kalax.0345s0031, Kalax.0241s0032, Kalax.0268s0056, Kalax.0718s0001, Kalax.0759s0011, Kalax.0340s0022, Kalax.0231s0013, Kalax.0187s0045, Kalax.0105s0044, Kalax.0402s0027, Kalax.0056s0100, Kalax.0067s0011, Kalax.0366s0028, Kalax.0179s0013, Kalax.0555s0021, Kalax.1343s0005, Kalax.0250s0008, Kalax.0147s0043, Kalax.0739s0022, Kalax.0300s0008, Kalax.0022s0128, Kalax.0563s0001, Kalax.0215s0010,
Kalax.0108s0051, Kalax.0601s0024, Kalax.0161s0002, Kalax.0005s0045, Kalax.0104s0038, Kalax.0004s0129, Kalax.0993s0002, Kalax.0408s0022, Kalax.0029s0012, Kalax.0098s0033, Kalax.0369s0015, Kalax.0182s0031, Kalax.0038s0104, Kalax.0205s0067, Kalax.0112s0048, Kalax.0267s0018, Kalax.0075s0036, Kalax.0061s0083, Kalax.0069s0016, Kalax.0072s0051, Kalax.0879s0006, Kalax.0545s0021, Kalax.0127s0010, Kalax.0028s0151, Kalax.0032s0095,
Kalax.0074s0029, Kalax.0021s0049, Kalax.0028s0186, Kalax.0258s0072, Kalax.0102s0085, Kalax.0338s0002, Kalax.0039s0063, Kalax.0033s0075, Kalax.0010s0278, Kalax.0869s0010, Kalax.0993s0006, Kalax.0406s0018, Kalax.0196s0069, Kalax.0252s0037, Kalax.0180s0028, Kalax.0259s0034, Kalax.1058s0007, Kalax.0641s0014, Kalax.0640s0009, Kalax.0919s0003, Kalax.0715s0008, Kalax.0860s0009, Kalax.0437s0026, Kalax.1026s0005, Kalax.0124s0035,
Kalax.0091s0031, Kalax.0160s0049, Kalax.0029s0057, Kalax.0097s0029, Kalax.0085s0041, Kalax.0060s0047, Kalax.0033s0068, Kalax.0006s0112, Kalax.0592s0020, Kalax.0382s0035, Kalax.1620s0005, Kalax.0063s0129, Kalax.0195s0045, Kalax.0012s0223, Kalax.0359s0020, Kalax.0072s0042, Kalax.0421s0002, Kalax.0028s0193, Kalax.0669s0018, Kalax.0032s0066, Kalax.0109s0014, Kalax.1534s0003, Kalax.1325s0003, Kalax.0365s0029, Kalax.0256s0026,
Kalax.0634s0010, Kalax.0067s0026, Kalax.0132s0013, Kalax.0228s0021, Kalax.0150s0006, Kalax.0013s0023, Kalax.0002s0183, Kalax.0601s0020, Kalax.1046s0007, Kalax.0317s0002, Kalax.0493s0022, Kalax.1368s0003, Kalax.0345s0047, Kalax.0044s0025, Kalax.0136s0056, Kalax.0741s0019, Kalax.1186s0010, Kalax.0169s0011, Kalax.0365s0015, Kalax.1176s0013, Kalax.0132s0061, Kalax.0095s0091, Kalax.0762s0002, Kalax.0641s0010, Kalax.0767s0013,
Kalax.0029s0036, Kalax.0612s0009, Kalax.0140s0019, Kalax.0102s0065, Kalax.0297s0042, Kalax.0123s0029, Kalax.0933s0009, Kalax.0071s0007, Kalax.0908s0010, Kalax.1205s0003, Kalax.0054s0092, Kalax.0430s0017, Kalax.0020s0088, Kalax.0033s0061, Kalax.0218s0012, Kalax.0143s0040, Kalax.0331s0007, Kalax.0006s0278, Kalax.0901s0005, Kalax.1096s0011, Kalax.1088s0003, Kalax.0215s0044, Kalax.0573s0003, Kalax.0689s0012, Kalax.0066s0022,
Kalax.0064s0036, Kalax.0085s0046, Kalax.0591s0016, Kalax.0179s0078, Kalax.0323s0029, Kalax.0267s0048, Kalax.0250s0039, Kalax.0804s0013, Kalax.0041s0101, Kalax.0253s0049, Kalax.0654s0001, Kalax.0136s0010, Kalax.0011s0192, Kalax.0053s0109, Kalax.0087s0024, Kalax.0458s0009, Kalax.0536s0027, Kalax.0411s0029, Kalax.0063s0143, Kalax.0034s0077, Kalax.0643s0026, Kalax.0300s0001, Kalax.0255s0040, Kalax.0011s0076, Kalax.0050s0041,
Kalax.0911s0007, Kalax.0009s0062, Kalax.0471s0005, Kalax.0034s0083, Kalax.0854s0006, Kalax.0019s0058, Kalax.0025s0140, Kalax.0037s0115, Kalax.0279s0003, Kalax.0012s0099, Kalax.0094s0038, Kalax.0616s0007, Kalax.0042s0126, Kalax.0272s0011, Kalax.1193s0011, Kalax.0415s0027, Kalax.0535s0005, Kalax.0491s0014, Kalax.0454s0003, Kalax.1015s0008, Kalax.0371s0025, Kalax.0281s0010, Kalax.0003s0149, Kalax.0879s0011, Kalax.0138s0011,
Kalax.0008s0200, Kalax.0005s0141, Kalax.0039s0093, Kalax.0092s0031, Kalax.0973s0007, Kalax.0406s0003, Kalax.0677s0015, Kalax.0206s0016, Kalax.0003s0213, Kalax.0194s0029, Kalax.0327s0034, Kalax.0362s0017, Kalax.0558s0004, Kalax.0336s0002, Kalax.0091s0096, Kalax.0463s0028, Kalax.0643s0030, Kalax.0826s0007, Kalax.0034s0061, Kalax.1625s0002, Kalax.0185s0002, Kalax.0057s0047, Kalax.0033s0106, Kalax.0487s0017, Kalax.0022s0110,
Kalax.0579s0021, Kalax.0281s0028, Kalax.0816s0012, Kalax.0704s0026, Kalax.0428s0027, Kalax.0096s0030, Kalax.0458s0010, Kalax.0146s0081, Kalax.0084s0054, Kalax.0002s0060, Kalax.0015s0105, Kalax.0132s0031, Kalax.0983s0008, Kalax.0008s0189, Kalax.0005s0257, Kalax.0050s0094, Kalax.0292s0009, Kalax.1337s0005, Kalax.0005s0162, Kalax.0776s0013, Kalax.0276s0038, Kalax.0354s0015, Kalax.0493s0008, Kalax.0336s0046, Kalax.1028s0012,
Kalax.0156s0055, Kalax.1131s0006, Kalax.0131s0063, Kalax.1390s0006, Kalax.0351s0022, Kalax.0368s0037, Kalax.0029s0039, Kalax.0007s0217, Kalax.0008s0195, Kalax.0196s0067, Kalax.0169s0034, Kalax.0300s0002, Kalax.0747s0014, Kalax.0221s0010, Kalax.0947s0018, Kalax.1007s0007, Kalax.0492s0028, Kalax.0055s0038, Kalax.0922s0003, Kalax.1248s0001, Kalax.0236s0032, Kalax.0765s0012, Kalax.0069s0067, Kalax.0676s0010, Kalax.0053s0085,
Kalax.0493s0055, Kalax.0729s0007, Kalax.0107s0007, Kalax.0041s0008, Kalax.0043s0004, Kalax.0245s0011, Kalax.0419s0027, Kalax.0536s0001, Kalax.0199s0012, Kalax.0095s0033, Kalax.0279s0030, Kalax.0112s0075, Kalax.0146s0030, Kalax.1218s0001, Kalax.0027s0036, Kalax.0068s0031, Kalax.0181s0046, Kalax.0033s0088, Kalax.0019s0033, Kalax.0776s0005, Kalax.0045s0020, Kalax.0049s0008, Kalax.0031s0120, Kalax.0016s0145, Kalax.0015s0171,
Kalax.0373s0032, Kalax.0112s0018, Kalax.0254s0009, Kalax.0258s0062, Kalax.0753s0014, Kalax.0698s0011, Kalax.0152s0091, Kalax.0107s0051, Kalax.0231s0037, Kalax.0611s0017, Kalax.1391s0002, Kalax.0451s0062, Kalax.0145s0002, Kalax.0249s0039, Kalax.0202s0015, Kalax.0325s0016, Kalax.1077s0004, Kalax.0992s0003, Kalax.0461s0016, Kalax.0006s0242, Kalax.0497s0027, Kalax.0006s0264, Kalax.0015s0129, Kalax.0873s0005, Kalax.0181s0080,
Kalax.0081s0011, Kalax.0441s0023, Kalax.0495s0020, Kalax.0018s0159, Kalax.0214s0013, Kalax.0013s0021, Kalax.0186s0040, Kalax.0710s0029, Kalax.0037s0043, Kalax.0128s0038, Kalax.0148s0005, Kalax.0095s0074, Kalax.0092s0003, Kalax.0071s0039, Kalax.1035s0005, Kalax.0015s0010, Kalax.1129s0006, Kalax.0003s0239, Kalax.0165s0032, Kalax.0092s0016, Kalax.0272s0042, Kalax.0118s0004, Kalax.0044s0009, Kalax.0564s0017, Kalax.0012s0190,
Kalax.1677s0002, Kalax.0001s0092, Kalax.0978s0006, Kalax.0074s0049, Kalax.0655s0019, Kalax.0166s0073, Kalax.1524s0004, Kalax.0300s0010, Kalax.0703s0014, Kalax.0193s0015, Kalax.0094s0016, Kalax.0304s0009, Kalax.0310s0044, Kalax.0136s0003, Kalax.0097s0013, Kalax.0219s0025, Kalax.0160s0053, Kalax.0087s0016, Kalax.0326s0034, Kalax.0117s0084, Kalax.0492s0039, Kalax.0201s0044, Kalax.0394s0007, Kalax.0570s0001, Kalax.0182s0022,
Kalax.0380s0036, Kalax.0442s0034, Kalax.0036s0164, Kalax.0273s0007, Kalax.0036s0049, Kalax.1466s0003, Kalax.0634s0017, Kalax.0837s0005, Kalax.0015s0170, Kalax.0677s0002, Kalax.0750s0004, Kalax.0273s0021, Kalax.0580s0008, Kalax.0743s0008, Kalax.0088s0005, Kalax.0298s0063, Kalax.0221s0031, Kalax.0013s0220, Kalax.0354s0012, Kalax.0017s0092, Kalax.0016s0102, Kalax.0078s0041, Kalax.0015s0050, Kalax.0840s0002, Kalax.0431s0004,
Kalax.0445s0021, Kalax.0600s0010, Kalax.0193s0003, Kalax.0068s0048, Kalax.0762s0008, Kalax.0002s0293, Kalax.0013s0201, Kalax.0104s0085, Kalax.0527s0026, Kalax.0282s0026, Kalax.1257s0003, Kalax.0045s0080, Kalax.1356s0003, Kalax.1212s0006, Kalax.0364s0008, Kalax.0365s0004, Kalax.0787s0006, Kalax.0195s0024, Kalax.0921s0014, Kalax.0041s0028, Kalax.0539s0027, Kalax.1624s0002, Kalax.0114s0103, Kalax.0605s0011, Kalax.0002s0315,
Kalax.0417s0027, Kalax.0045s0045, Kalax.0049s0002, Kalax.0122s0042, Kalax.0699s0016, Kalax.0004s0202, Kalax.0013s0168, Kalax.0291s0024, Kalax.0090s0070, Kalax.0264s0031, Kalax.0073s0090, Kalax.0626s0002, Kalax.0627s0008, Kalax.0005s0036, Kalax.0004s0042, Kalax.0223s0016, Kalax.0287s0005, Kalax.0302s0035, Kalax.0009s0039, Kalax.0178s0018, Kalax.0091s0109, Kalax.0007s0185, Kalax.0606s0021, Kalax.0165s0058, Kalax.0375s0050,
Kalax.0017s0180, Kalax.1021s0010, Kalax.0026s0108, Kalax.0140s0032, Kalax.0143s0043, Kalax.0070s0016, Kalax.0191s0038, Kalax.0309s0011, Kalax.0126s0041, Kalax.0072s0074, Kalax.0319s0038, Kalax.0943s0018, Kalax.0232s0014, Kalax.0314s0006, Kalax.0416s0034, Kalax.0203s0052, Kalax.0122s0063, Kalax.0831s0012, Kalax.0632s0007, Kalax.0175s0012, Kalax.0147s0057, Kalax.0282s0022, Kalax.1227s0002, Kalax.0584s0008, Kalax.0001s0051,
Kalax.0709s0022, Kalax.0626s0020, Kalax.0268s0050, Kalax.0031s0101, Kalax.0854s0020, Kalax.0015s0025, Kalax.0329s0046, Kalax.0193s0063, Kalax.0102s0083, Kalax.0672s0005, Kalax.1280s0005, Kalax.0327s0043, Kalax.0724s0019, Kalax.0816s0002, Kalax.0020s0209, Kalax.0004s0190, Kalax.0092s0074, Kalax.0109s0093, Kalax.1476s0001, Kalax.1218s0007, Kalax.0010s0003, Kalax.0460s0022, Kalax.0227s0015, Kalax.1109s0007, Kalax.0726s0004,
Kalax.0283s0017, Kalax.0028s0037, Kalax.1568s0001, Kalax.0685s0015, Kalax.0978s0005, Kalax.0528s0018, Kalax.0037s0077, Kalax.0407s0044, Kalax.0674s0012, Kalax.0274s0012, Kalax.0011s0208, Kalax.0084s0097, Kalax.0067s0117, Kalax.0394s0044, Kalax.0577s0015, Kalax.0217s0079, Kalax.0008s0034, Kalax.0186s0018, Kalax.0044s0116, Kalax.0347s0044, Kalax.0234s0056, Kalax.0005s0269, Kalax.0554s0019, Kalax.0077s0057, Kalax.0009s0005,
Kalax.0229s0059, Kalax.0871s0005, Kalax.0004s0156, Kalax.1824s0001, Kalax.0166s0072, Kalax.0098s0035, Kalax.0170s0013, Kalax.1616s0002, Kalax.0050s0045, Kalax.0008s0222, Kalax.0311s0012, Kalax.0206s0004, Kalax.0204s0053, Kalax.1205s0005, Kalax.0284s0026, Kalax.1486s0001, Kalax.0401s0008, Kalax.0273s0046, Kalax.0152s0048, Kalax.0149s0013, Kalax.0057s0062, Kalax.0401s0011, Kalax.0641s0008, Kalax.0509s0009, Kalax.0356s0015,
Kalax.0043s0005, Kalax.0276s0027, Kalax.0120s0053, Kalax.0270s0028, Kalax.0249s0035, Kalax.0285s0014, Kalax.1361s0002, Kalax.0217s0055, Kalax.0006s0265, Kalax.0777s0011, Kalax.0890s0002, Kalax.1034s0007, Kalax.0196s0056, Kalax.0022s0029, Kalax.0177s0083, Kalax.0734s0012, Kalax.0112s0076, Kalax.0325s0017, Kalax.0010s0143, Kalax.0014s0033, Kalax.0573s0007, Kalax.0182s0021, Kalax.0017s0043, Kalax.0640s0005, Kalax.0882s0005,
Kalax.0949s0009, Kalax.0235s0002, Kalax.0741s0014, Kalax.0670s0023, Kalax.1579s0002, Kalax.0008s0073, Kalax.0976s0005, Kalax.0230s0017, Kalax.0036s0099, Kalax.1351s0004, Kalax.0039s0167, Kalax.0329s0035, Kalax.0611s0016, Kalax.1659s0002, Kalax.1180s0008, Kalax.0047s0035, Kalax.0797s0013, Kalax.0555s0020, Kalax.0062s0082, Kalax.0376s0017, Kalax.0045s0109, Kalax.1179s0009, Kalax.0109s0063, Kalax.0014s0103, Kalax.0336s0003,
Kalax.0335s0028, Kalax.0793s0029, Kalax.1030s0007, Kalax.0474s0002, Kalax.0672s0002, Kalax.0241s0043, Kalax.0885s0005, Kalax.0220s0049, Kalax.0235s0017, Kalax.0293s0021, Kalax.0593s0021, Kalax.0949s0003, Kalax.0817s0007, Kalax.0155s0057, Kalax.0728s0003, Kalax.0072s0098, Kalax.0140s0058, Kalax.0315s0036, Kalax.1285s0004, Kalax.0067s0110, Kalax.0111s0059, Kalax.0035s0007, Kalax.0015s0120, Kalax.0394s0028, Kalax.0137s0042,
Kalax.0704s0007, Kalax.0178s0080, Kalax.0030s0147, Kalax.0949s0004, Kalax.0014s0025, Kalax.0003s0007, Kalax.0503s0008, Kalax.0209s0005, Kalax.0310s0035, Kalax.1256s0001, Kalax.0719s0013, Kalax.0020s0178, Kalax.1142s0011, Kalax.0159s0059, Kalax.0336s0040, Kalax.0572s0010, Kalax.0006s0187, Kalax.0058s0096, Kalax.0014s0108, Kalax.0670s0015, Kalax.0277s0050, Kalax.0243s0025, Kalax.0088s0079, Kalax.0146s0013, Kalax.0194s0043,
Kalax.0310s0015, Kalax.0481s0005, Kalax.1768s0002, Kalax.0163s0025, Kalax.0236s0029, Kalax.0461s0027, Kalax.0137s0015, Kalax.0046s0039, Kalax.0442s0049, Kalax.0042s0134, Kalax.0672s0021, Kalax.0710s0007, Kalax.0049s0148, Kalax.0044s0035, Kalax.0226s0013, Kalax.0606s0011, Kalax.0028s0085, Kalax.0552s0028, Kalax.0920s0002, Kalax.0280s0003, Kalax.0014s0137, Kalax.0137s0038, Kalax.0171s0039, Kalax.0119s0003, Kalax.0410s0010,
Kalax.0285s0018, Kalax.0195s0056, Kalax.0067s0044, Kalax.0307s0017, Kalax.0054s0096, Kalax.0328s0028, Kalax.0046s0034, Kalax.0216s0034, Kalax.0107s0048, Kalax.0757s0008, Kalax.0721s0009, Kalax.0608s0031, Kalax.0094s0020, Kalax.0168s0019, Kalax.0052s0056, Kalax.0070s0076, Kalax.0375s0042, Kalax.0038s0033, Kalax.0579s0001, Kalax.0006s0224, Kalax.0735s0024, Kalax.0046s0057, Kalax.0177s0064, Kalax.0014s0157, Kalax.0554s0011,
Kalax.0017s0191, Kalax.0145s0027, Kalax.0522s0035, Kalax.0250s0022, Kalax.0005s0232, Kalax.0310s0007, Kalax.0075s0052, Kalax.1150s0013, Kalax.0097s0093, Kalax.0029s0087, Kalax.0214s0031, Kalax.0056s0124, Kalax.0556s0017, Kalax.0034s0184, Kalax.0575s0021, Kalax.0047s0040, Kalax.0730s0011, Kalax.0096s0078, Kalax.0049s0106, Kalax.0048s0003, Kalax.0267s0012, Kalax.1161s0005, Kalax.0010s0010, Kalax.0618s0010, Kalax.0154s0006,
Kalax.0478s0035, Kalax.0416s0027, Kalax.0644s0018, Kalax.0065s0039, Kalax.0176s0062, Kalax.0038s0103, Kalax.0103s0077, Kalax.0393s0047, Kalax.0501s0002, Kalax.0019s0165, Kalax.0249s0029, Kalax.0242s0033, Kalax.0071s0063, Kalax.0136s0081, Kalax.0309s0019, Kalax.0524s0002, Kalax.0279s0029, Kalax.0210s0005, Kalax.0061s0146, Kalax.0592s0021, Kalax.0928s0009, Kalax.1119s0001, Kalax.0928s0020, Kalax.0019s0170, Kalax.1161s0001,
Kalax.0026s0023, Kalax.0136s0048, Kalax.0043s0050, Kalax.0010s0065, Kalax.1134s0001, Kalax.0031s0138, Kalax.0250s0051, Kalax.0055s0084, Kalax.0230s0023, Kalax.0712s0009, Kalax.1811s0002, Kalax.0619s0012, Kalax.0130s0042, Kalax.0136s0033, Kalax.0688s0011, Kalax.0036s0112, Kalax.0563s0002, Kalax.0019s0132, Kalax.0442s0013, Kalax.0377s0038, Kalax.1660s0002, Kalax.0398s0010, Kalax.0346s0010, Kalax.0005s0016, Kalax.1183s0009,
Kalax.0114s0074, Kalax.0008s0012, Kalax.0683s0017, Kalax.0102s0026, Kalax.0354s0011, Kalax.0077s0074, Kalax.1087s0007, Kalax.0918s0002, Kalax.0059s0055, Kalax.0512s0015, Kalax.0215s0060, Kalax.0207s0005, Kalax.0055s0008, Kalax.0238s0061, Kalax.0439s0042, Kalax.0524s0021, Kalax.0402s0020, Kalax.0213s0032, Kalax.0075s0055, Kalax.0133s0058, Kalax.0433s0005, Kalax.0255s0037, Kalax.0658s0024, Kalax.0382s0037, Kalax.0190s0046,
Kalax.1359s0005
